RNA processing > RNA 3'-end processing > mRNA polyadenylation > Cleavage Factor II (CF-IIm) complex > component Clp1
Salvia bowleyana, MapMan bin assignment (PLAZA 5.0)

Identifier: 16.3.1.5.1
Parent bin: RNA processing > RNA 3'-end processing > mRNA polyadenylation > Cleavage Factor II (CF-IIm) complex

Genes assigned to this bin (1):
- SalBow1G4721
